Valine, leucine and isoleucine degradation in Pseudomonas borbori DSM 17834
Subsystem of EMBL GEMs Pseudomonas borbori DSM 17834, a genome-scale metabolic model of Pseudomonas borbori DSM 17834. It holds 5 reactions and 4 genes.
The model file names no subsystems; reactions are grouped by the subsystem or pathway that their identifiers have in BiGG, VMH, KEGG or MetaCyc, so a group may be only a fragment of its pathway.

1. 3-hydroxyacyl-CoA dehydratase (3-hydroxyisobutyryl-CoA) (mitochondria), EC 4.2.1.17
   H2O + 2-Methylprop-2-enoyl-CoA -> (S)-3-Hydroxyisobutyryl-CoA  (cytosol)

2. 2 Methylprop 2 enoyl CoA  2 Methylbut 2 enoyl CoA, EC 4.2.1.17
   H2O + Trans-2-Methylbut-2-enoyl-CoA <-> (S)-3-Hydroxy-2-methylbutyryl-CoA  (cytosol)
   Genes: WP_090503244.1 or WP_090504723.1

3. 3 hydroxyacyl CoA dehydrogenase  2 Methylacetoacetyl CoA, EC 1.1.1.35
   Nicotinamide adenine dinucleotide + (S)-3-Hydroxy-2-methylbutyryl-CoA <-> H+ + Nicotinamide adenine dinucleotide - reduced + 2-Methyl-3-acetoacetyl-CoA  (cytosol)

4. 2-Methylacetyl-CoA thiolase, EC 2.3.1.9
   Coenzyme A + 2-Methyl-3-acetoacetyl-CoA -> Acetyl-CoA + Propanoyl-CoA  (cytosol)
   Genes: WP_090496867.1 or WP_090502314.1

5. 2-oxoisovalerate dehydrogenase (acylating; 3-methyl-2-oxopentanoate), EC 1.2.1.25
   (S)-3-Methyl-2-oxopentanoate + Coenzyme A + Nicotinamide adenine dinucleotide -> CO2 + Nicotinamide adenine dinucleotide - reduced + 2-Methylbutanoyl-CoA  (cytosol)